One subsystem of Gut microbiome atlas model msp_1062, a genome-scale metabolic model of unclassified Oscillibacter (metagenomic species pangenome msp_1062): 3 reactions.
The model file names no subsystems; reactions are grouped by the subsystem or pathway that their identifiers have in BiGG, VMH, KEGG or MetaCyc, so a group may be only a fragment of its pathway.

1. rxn07804, EC 1.-.-.-
   2 NADPH + 2 H+ + Trinitrotoluene → H2O + 2 NADP + 4-Hydroxylamino-2,6-dinitrotoluene  (cytosol)

2. rxn07807, EC 1.-.-.-
   2 NADH + 2 H+ + Trinitrotoluene → H2O + 2 NAD + 4-Hydroxylamino-2,6-dinitrotoluene  (cytosol)

3. rxn07832, EC 1.-.-.-
   2 NADH + 2 H+ + Trinitrotoluene ⇌ H2O + 2 NAD + 2-Hydroxylamino-4,6-dinitrotoluene  (cytosol)

Subsystem: Nitrotoluene degradation